Organism: Malus domestica
Source: PlantRegMap (part 1 of 2)
Method: promoter scan with the factor's binding motif, no further support

Genes with the motif in their promoter (2597):
MDP0000246887, MDP0000287475, MDP0000315100, MDP0000732666, MDP0000647263, MDP0000306634, MDP0000267912, MDP0000142082, MDP0000365363, MDP0000358097, MDP0000160578, MDP0000151989, MDP0000319367, MDP0000157643, MDP0000124624, MDP0000147914, MDP0000197971, MDP0000849815, MDP0000760092, MDP0000123021, MDP0000278217, MDP0000538042, MDP0000256086, MDP0000450695, MDP0000306395,
MDP0000933936, MDP0000623269, MDP0000297061, MDP0000202598, MDP0000152253, MDP0000164822, MDP0000127365, MDP0000145531, MDP0000217517, MDP0000702352, MDP0000198112, MDP0000234409, MDP0000169428, MDP0000201708, MDP0000230005, MDP0000231646, MDP0000137279, MDP0000239330, MDP0000895659, MDP0000251546, MDP0000322608, MDP0000174412, MDP0000286471, MDP0000221977, MDP0000905938,
MDP0000385086, MDP0000126530, MDP0000278095, MDP0000171866, MDP0000253718, MDP0000135620, MDP0000218227, MDP0000159264, MDP0000552419, MDP0000703418, MDP0000138960, MDP0000929983, MDP0000482907, MDP0000171812, MDP0000285868, MDP0000124428, MDP0000152854, MDP0000897253, MDP0000316572, MDP0000924977, MDP0000120536, MDP0000127625, MDP0000285734, MDP0000348698, MDP0000156620,
MDP0000122321, MDP0000217637, MDP0000243556, MDP0000756505, MDP0000152842, MDP0000270937, MDP0000908645, MDP0000261082, MDP0000514115, MDP0000870539, MDP0000137440, MDP0000291489, MDP0000923528, MDP0000828015, MDP0000232579, MDP0000885773, MDP0000309681, MDP0000184571, MDP0000121474, MDP0000300687, MDP0000264804, MDP0000158045, MDP0000356671, MDP0000229508, MDP0000208897,
MDP0000298345, MDP0000922141, MDP0000150466, MDP0000132333, MDP0000951190, MDP0000248702, MDP0000245541, MDP0000304584, MDP0000295092, MDP0000215889, MDP0000007682, MDP0000265764, MDP0000164592, MDP0000194047, MDP0000332125, MDP0000201966, MDP0000922876, MDP0000214984, MDP0000178757, MDP0000194587, MDP0000148212, MDP0000315106, MDP0000207467, MDP0000186558, MDP0000314684,
MDP0000318499, MDP0000247620, MDP0000679370, MDP0000811769, MDP0000520325, MDP0000206618, MDP0000610348, MDP0000148113, MDP0000400262, MDP0000315959, MDP0000226472, MDP0000166687, MDP0000634609, MDP0000670224, MDP0000477969, MDP0000309575, MDP0000180526, MDP0000150079, MDP0000241811, MDP0000886373, MDP0000308023, MDP0000924905, MDP0000300385, MDP0000269947, MDP0000209860,
MDP0000309291, MDP0000146709, MDP0000243551, MDP0000191633, MDP0000595259, MDP0000132703, MDP0000353281, MDP0000214465, MDP0000340087, MDP0000212626, MDP0000175370, MDP0000588065, MDP0000169202, MDP0000201701, MDP0000582079, MDP0000220329, MDP0000204511, MDP0000127715, MDP0000843767, MDP0000132641, MDP0000143707, MDP0000263151, MDP0000179620, MDP0000169903, MDP0000462161,
MDP0000241126, MDP0000273608, MDP0000181826, MDP0000362505, MDP0000067045, MDP0000127305, MDP0000214747, MDP0000392106, MDP0000141874, MDP0000305369, MDP0000188959, MDP0000555589, MDP0000283949, MDP0000064350, MDP0000246046, MDP0000910211, MDP0000163816, MDP0000263404, MDP0000224529, MDP0000186525, MDP0000910561, MDP0000257685, MDP0000171228, MDP0000151248, MDP0000306867,
MDP0000167288, MDP0000322698, MDP0000211733, MDP0000208614, MDP0000943790, MDP0000201769, MDP0000154272, MDP0000187617, MDP0000134319, MDP0000158057, MDP0000568668, MDP0000331536, MDP0000688416, MDP0000247474, MDP0000373964, MDP0000579882, MDP0000869980, MDP0000314103, MDP0000228053, MDP0000235930, MDP0000292084, MDP0000902533, MDP0000228282, MDP0000763506, MDP0000143656,
MDP0000180655, MDP0000153201, MDP0000302506, MDP0000256063, MDP0000174750, MDP0000336433, MDP0000295886, MDP0000197624, MDP0000149560, MDP0000124665, MDP0000242079, MDP0000544331, MDP0000334454, MDP0000753840, MDP0000674102, MDP0000333165, MDP0000762447, MDP0000849194, MDP0000121566, MDP0000344582, MDP0000870821, MDP0000282774, MDP0000226062, MDP0000271132, MDP0000666670,
MDP0000460402, MDP0000163822, MDP0000156582, MDP0000144878, MDP0000145417, MDP0000044099, MDP0000159232, MDP0000309029, MDP0000053169, MDP0000299720, MDP0000260928, MDP0000166914, MDP0000462396, MDP0000470279, MDP0000212543, MDP0000293456, MDP0000123229, MDP0000803575, MDP0000165532, MDP0000127834, MDP0000298722, MDP0000152873, MDP0000157297, MDP0000668041, MDP0000601580,
MDP0000184475, MDP0000179098, MDP0000259995, MDP0000163360, MDP0000918913, MDP0000686221, MDP0000761335, MDP0000140984, MDP0000289100, MDP0000596685, MDP0000312091, MDP0000123418, MDP0000193877, MDP0000821933, MDP0000194110, MDP0000243533, MDP0000165998, MDP0000595295, MDP0000258683, MDP0000147916, MDP0000282166, MDP0000247270, MDP0000331380, MDP0000299709, MDP0000358346,
MDP0000238640, MDP0000294868, MDP0000178319, MDP0000264824, MDP0000302758, MDP0000281371, MDP0000286090, MDP0000171040, MDP0000146886, MDP0000181381, MDP0000209523, MDP0000601086, MDP0000867361, MDP0000285642, MDP0000179224, MDP0000186967, MDP0000318069, MDP0000236898, MDP0000215192, MDP0000264051, MDP0000299198, MDP0000228138, MDP0000216269, MDP0000315409, MDP0000184480,
MDP0000771587, MDP0000257455, MDP0000641646, MDP0000180902, MDP0000319869, MDP0000139037, MDP0000537302, MDP0000207446, MDP0000687034, MDP0000205224, MDP0000259472, MDP0000318968, MDP0000698928, MDP0000321484, MDP0000204150, MDP0000268708, MDP0000121191, MDP0000224494, MDP0000260326, MDP0000260691, MDP0000240092, MDP0000301846, MDP0000205864, MDP0000307850, MDP0000258490,
MDP0000175279, MDP0000317074, MDP0000175839, MDP0000195980, MDP0000344898, MDP0000881537, MDP0000420368, MDP0000271696, MDP0000215771, MDP0000279573, MDP0000304327, MDP0000871409, MDP0000478464, MDP0000141131, MDP0000396037, MDP0000251759, MDP0000846375, MDP0000462344, MDP0000182615, MDP0000518858, MDP0000282244, MDP0000185940, MDP0000730881, MDP0000288540, MDP0000280442,
MDP0000327628, MDP0000271399, MDP0000254826, MDP0000170907, MDP0000483979, MDP0000937158, MDP0000281160, MDP0000228102, MDP0000128656, MDP0000175067, MDP0000765438, MDP0000443138, MDP0000774202, MDP0000249861, MDP0000245001, MDP0000362009, MDP0000320796, MDP0000124669, MDP0000294187, MDP0000174457, MDP0000183314, MDP0000242591, MDP0000258933, MDP0000247747, MDP0000229754,
MDP0000343259, MDP0000248043, MDP0000257008, MDP0000325868, MDP0000148828, MDP0000133621, MDP0000275398, MDP0000264244, MDP0000247725, MDP0000593593, MDP0000909546, MDP0000319266, MDP0000314161, MDP0000158531, MDP0000314160, MDP0000671190, MDP0000885462, MDP0000318965, MDP0000244520, MDP0000258495, MDP0000288212, MDP0000185214, MDP0000657966, MDP0000603399, MDP0000336980,
MDP0000156569, MDP0000832206, MDP0000312611, MDP0000161253, MDP0000179333, MDP0000291148, MDP0000315666, MDP0000205695, MDP0000156994, MDP0000158520, MDP0000153050, MDP0000304347, MDP0000659459, MDP0000224106, MDP0000302490, MDP0000210537, MDP0000276133, MDP0000263035, MDP0000277982, MDP0000133817, MDP0000195879, MDP0000197294, MDP0000277092, MDP0000156895, MDP0000194844,
MDP0000319815, MDP0000199532, MDP0000172744, MDP0000219907, MDP0000357867, MDP0000130674, MDP0000178402, MDP0000145420, MDP0000265875, MDP0000245569, MDP0000561040, MDP0000257140, MDP0000161797, MDP0000316157, MDP0000137284, MDP0000284618, MDP0000219895, MDP0000121123, MDP0000393594, MDP0000291845, MDP0000311020, MDP0000311990, MDP0000669451, MDP0000290618, MDP0000207346,
MDP0000922427, MDP0000280001, MDP0000190415, MDP0000393137, MDP0000223079, MDP0000153333, MDP0000290422, MDP0000253287, MDP0000703486, MDP0000156012, MDP0000284776, MDP0000185486, MDP0000132508, MDP0000829787, MDP0000148552, MDP0000200426, MDP0000266591, MDP0000298128, MDP0000314156, MDP0000732025, MDP0000651409, MDP0000208634, MDP0000192583, MDP0000209502, MDP0000265191,
MDP0000290336, MDP0000312983, MDP0000427970, MDP0000221773, MDP0000606853, MDP0000792394, MDP0000139519, MDP0000136908, MDP0000137327, MDP0000341275, MDP0000176307, MDP0000204619, MDP0000291939, MDP0000268543, MDP0000406864, MDP0000583857, MDP0000142810, MDP0000189205, MDP0000206810, MDP0000445391, MDP0000784969, MDP0000324960, MDP0000153623, MDP0000145943, MDP0000120548,
MDP0000186024, MDP0000383043, MDP0000141887, MDP0000757090, MDP0000319123, MDP0000118786, MDP0000138684, MDP0000130422, MDP0000895341, MDP0000259589, MDP0000281004, MDP0000166617, MDP0000481610, MDP0000782166, MDP0000270062, MDP0000130036, MDP0000137672, MDP0000291807, MDP0000285587, MDP0000253709, MDP0000142242, MDP0000370504, MDP0000240458, MDP0000352792, MDP0000948729,
MDP0000139389, MDP0000846032, MDP0000187560, MDP0000206509, MDP0000196266, MDP0000680059, MDP0000446783, MDP0000314606, MDP0000545759, MDP0000946515, MDP0000193069, MDP0000240127, MDP0000092978, MDP0000155158, MDP0000195904, MDP0000394093, MDP0000264061, MDP0000132832, MDP0000131956, MDP0000302681, MDP0000771693, MDP0000903267, MDP0000240001, MDP0000650652, MDP0000752979,
MDP0000295373, MDP0000370413, MDP0000921848, MDP0000286949, MDP0000558157, MDP0000165534, MDP0000256500, MDP0000196363, MDP0000279690, MDP0000146130, MDP0000743239, MDP0000285475, MDP0000254937, MDP0000775669, MDP0000189577, MDP0000136087, MDP0000534780, MDP0000213674, MDP0000687738, MDP0000291146, MDP0000219558, MDP0000208198, MDP0000854949, MDP0000227917, MDP0000197977,
MDP0000156052, MDP0000200836, MDP0000167947, MDP0000318219, MDP0000123025, MDP0000279600, MDP0000310682, MDP0000298659, MDP0000836293, MDP0000180203, MDP0000169646, MDP0000319966, MDP0000423104, MDP0000822395, MDP0000208326, MDP0000483289, MDP0000261123, MDP0000773491, MDP0000150227, MDP0000729050, MDP0000141005, MDP0000458351, MDP0000524885, MDP0000526864, MDP0000213957,
MDP0000212207, MDP0000280176, MDP0000171044, MDP0000333313, MDP0000145305, MDP0000169057, MDP0000156219, MDP0000238252, MDP0000246288, MDP0000175120, MDP0000264458, MDP0000320084, MDP0000317336, MDP0000568871, MDP0000332435, MDP0000225482, MDP0000943081, MDP0000213800, MDP0000354348, MDP0000581817, MDP0000358003, MDP0000360202, MDP0000174100, MDP0000353280, MDP0000390645,
MDP0000187921, MDP0000277791, MDP0000151262, MDP0000150978, MDP0000007676, MDP0000243237, MDP0000321042, MDP0000843913, MDP0000178907, MDP0000165287, MDP0000147702, MDP0000205665, MDP0000947031, MDP0000244589, MDP0000263077, MDP0000287703, MDP0000173893, MDP0000225253, MDP0000332436, MDP0000149863, MDP0000319726, MDP0000151496, MDP0000642684, MDP0000138035, MDP0000885556,
MDP0000211915, MDP0000176410, MDP0000198228, MDP0000302240, MDP0000241137, MDP0000139404, MDP0000245873, MDP0000668817, MDP0000795789, MDP0000782661, MDP0000187914, MDP0000240206, MDP0000672486, MDP0000336024, MDP0000231962, MDP0000802803, MDP0000153265, MDP0000196358, MDP0000158008, MDP0000786331, MDP0000909604, MDP0000305073, MDP0000227503, MDP0000775472, MDP0000227298,
MDP0000094804, MDP0000213925, MDP0000264260, MDP0000193129, MDP0000891985, MDP0000243995, MDP0000547254, MDP0000135152, MDP0000854821, MDP0000647791, MDP0000129015, MDP0000886327, MDP0000494181, MDP0000815840, MDP0000348934, MDP0000179062, MDP0000128786, MDP0000868551, MDP0000257358, MDP0000200253, MDP0000264843, MDP0000127946, MDP0000313317, MDP0000686092, MDP0000935832,
MDP0000582937, MDP0000659907, MDP0000219767, MDP0000716151, MDP0000154764, MDP0000264837, MDP0000906161, MDP0000365135, MDP0000252446, MDP0000343460, MDP0000780622, MDP0000288884, MDP0000188446, MDP0000284268, MDP0000751862, MDP0000600145, MDP0000365840, MDP0000253499, MDP0000318167, MDP0000847719, MDP0000827894, MDP0000270189, MDP0000177339, MDP0000356657, MDP0000239951,
MDP0000298512, MDP0000184936, MDP0000211168, MDP0000216120, MDP0000802026, MDP0000317523, MDP0000312017, MDP0000232393, MDP0000137792, MDP0000249284, MDP0000134566, MDP0000173707, MDP0000154184, MDP0000303386, MDP0000477768, MDP0000268393, MDP0000183751, MDP0000193777, MDP0000349378, MDP0000617021, MDP0000444961, MDP0000349799, MDP0000245945, MDP0000361899, MDP0000780601,
MDP0000707092, MDP0000377245, MDP0000195958, MDP0000141851, MDP0000174704, MDP0000224661, MDP0000269225, MDP0000141786, MDP0000224653, MDP0000544274, MDP0000213987, MDP0000141615, MDP0000135939, MDP0000394192, MDP0000252438, MDP0000215990, MDP0000286160, MDP0000799658, MDP0000304679, MDP0000293981, MDP0000572242, MDP0000168773, MDP0000364470, MDP0000312751, MDP0000172862,
MDP0000799893, MDP0000182782, MDP0000299010, MDP0000229910, MDP0000119954, MDP0000435665, MDP0000601614, MDP0000154085, MDP0000334009, MDP0000171942, MDP0000835230, MDP0000212999, MDP0000297604, MDP0000312090, MDP0000259103, MDP0000181419, MDP0000261199, MDP0000322473, MDP0000234291, MDP0000158077, MDP0000317763, MDP0000128473, MDP0000231266, MDP0000226667, MDP0000208046,
MDP0000144280, MDP0000907752, MDP0000308938, MDP0000373126, MDP0000297148, MDP0000165656, MDP0000738458, MDP0000776572, MDP0000225251, MDP0000128263, MDP0000189914, MDP0000770872, MDP0000272658, MDP0000547788, MDP0000242313, MDP0000144703, MDP0000291622, MDP0000314272, MDP0000273495, MDP0000511886, MDP0000319656, MDP0000122716, MDP0000052269, MDP0000432871, MDP0000303536,
MDP0000191937, MDP0000178382, MDP0000300274, MDP0000694318, MDP0000359057, MDP0000218530, MDP0000269467, MDP0000118988, MDP0000197208, MDP0000302739, MDP0000791959, MDP0000470095, MDP0000512850, MDP0000193172, MDP0000288646, MDP0000224116, MDP0000764137, MDP0000207199, MDP0000256021, MDP0000270504, MDP0000226809, MDP0000818967, MDP0000230600, MDP0000147814, MDP0000225014,
MDP0000245483, MDP0000198082, MDP0000199422, MDP0000791571, MDP0000217829, MDP0000447975, MDP0000254951, MDP0000219765, MDP0000237124, MDP0000170867, MDP0000317775, MDP0000786181, MDP0000280503, MDP0000817105, MDP0000263170, MDP0000847311, MDP0000581775, MDP0000184610, MDP0000250138, MDP0000918923, MDP0000602946, MDP0000302064, MDP0000489101, MDP0000275702, MDP0000233540,
MDP0000428601, MDP0000221379, MDP0000941839, MDP0000266081, MDP0000150157, MDP0000282686, MDP0000161542, MDP0000325085, MDP0000120700, MDP0000280871, MDP0000186978, MDP0000616265, MDP0000252328, MDP0000202657, MDP0000211456, MDP0000264722, MDP0000255540, MDP0000157499, MDP0000674719, MDP0000923690, MDP0000136623, MDP0000318443, MDP0000121634, MDP0000219975, MDP0000004417,
MDP0000133778, MDP0000293915, MDP0000526854, MDP0000279713, MDP0000139316, MDP0000313081, MDP0000530792, MDP0000158341, MDP0000474502, MDP0000250856, MDP0000179226, MDP0000764803, MDP0000299806, MDP0000692956, MDP0000284691, MDP0000677354, MDP0000152782, MDP0000435717, MDP0000191688, MDP0000585462, MDP0000275594, MDP0000681768, MDP0000647918, MDP0000269865, MDP0000143861,
MDP0000122554, MDP0000719798, MDP0000247514, MDP0000120966, MDP0000218344, MDP0000253618, MDP0000142664, MDP0000732207, MDP0000637875, MDP0000129965, MDP0000282143, MDP0000247022, MDP0000172885, MDP0000192432, MDP0000939172, MDP0000208843, MDP0000123046, MDP0000706467, MDP0000151996, MDP0000170189, MDP0000207079, MDP0000262669, MDP0000849283, MDP0000166886, MDP0000252903,
MDP0000658191, MDP0000321564, MDP0000252018, MDP0000223511, MDP0000281921, MDP0000144724, MDP0000217773, MDP0000159960, MDP0000273034, MDP0000208152, MDP0000491737, MDP0000280971, MDP0000229861, MDP0000280081, MDP0000049091, MDP0000480923, MDP0000179200, MDP0000231863, MDP0000357683, MDP0000119642, MDP0000315270, MDP0000190524, MDP0000138902, MDP0000784294, MDP0000659695,
MDP0000733379, MDP0000273157, MDP0000359053, MDP0000184424, MDP0000492954, MDP0000319871, MDP0000906581, MDP0000140140, MDP0000806421, MDP0000212045, MDP0000302499, MDP0000354002, MDP0000298166, MDP0000235350, MDP0000187113, MDP0000309741, MDP0000123374, MDP0000261492, MDP0000908011, MDP0000481917, MDP0000131126, MDP0000320151, MDP0000235992, MDP0000123919, MDP0000128587,
MDP0000719826, MDP0000152938, MDP0000261502, MDP0000165455, MDP0000638612, MDP0000229126, MDP0000088036, MDP0000335149, MDP0000169388, MDP0000210110, MDP0000294380, MDP0000208774, MDP0000183313, MDP0000161417, MDP0000186107, MDP0000300733, MDP0000361563, MDP0000160799, MDP0000181657, MDP0000296744, MDP0000216692, MDP0000261758, MDP0000201517, MDP0000188339, MDP0000751443,
MDP0000448602, MDP0000555342, MDP0000359809, MDP0000259471, MDP0000548066, MDP0000210308, MDP0000819543, MDP0000308563, MDP0000403546, MDP0000195070, MDP0000145521, MDP0000144640, MDP0000093920, MDP0000252022, MDP0000211897, MDP0000248130, MDP0000548690, MDP0000864935, MDP0000234957, MDP0000146156, MDP0000259316, MDP0000318218, MDP0000220347, MDP0000202287, MDP0000159463,
MDP0000273964, MDP0000234292, MDP0000158812, MDP0000348258, MDP0000131577, MDP0000156977, MDP0000209701, MDP0000820453, MDP0000267317, MDP0000286672, MDP0000669927, MDP0000252754, MDP0000301787, MDP0000513048, MDP0000799306, MDP0000169032, MDP0000756650, MDP0000399671, MDP0000173754, MDP0000195162, MDP0000349781, MDP0000135723, MDP0000470811, MDP0000312329, MDP0000354902,
MDP0000130467, MDP0000704356, MDP0000139186, MDP0000305455, MDP0000932976, MDP0000291545, MDP0000223241, MDP0000149301, MDP0000132440, MDP0000694227, MDP0000279221, MDP0000188935, MDP0000233346, MDP0000289383, MDP0000319833, MDP0000941521, MDP0000273477, MDP0000304459, MDP0000831174, MDP0000153584, MDP0000341885, MDP0000279515, MDP0000563186, MDP0000835304, MDP0000217790,
MDP0000122641, MDP0000274786, MDP0000172558, MDP0000352025, MDP0000506346, MDP0000138489, MDP0000217844, MDP0000348036, MDP0000138855, MDP0000905253, MDP0000209689, MDP0000344050, MDP0000312037, MDP0000269907, MDP0000155925, MDP0000149366, MDP0000251219, MDP0000305714, MDP0000319258, MDP0000283898, MDP0000179976, MDP0000225072, MDP0000168885, MDP0000242297, MDP0000180936,
MDP0000814283, MDP0000256998, MDP0000889721, MDP0000803089, MDP0000254182, MDP0000693024, MDP0000301638, MDP0000675052, MDP0000292853, MDP0000151825, MDP0000756173, MDP0000723275, MDP0000345515, MDP0000123414, MDP0000279037, MDP0000201048, MDP0000244980, MDP0000844367, MDP0000276444, MDP0000908013, MDP0000249283, MDP0000788155, MDP0000172579, MDP0000835519, MDP0000259620,
MDP0000565847, MDP0000269578, MDP0000131873, MDP0000768530, MDP0000138887, MDP0000125747, MDP0000662303, MDP0000236593, MDP0000543169, MDP0000932255, MDP0000279048, MDP0000172939, MDP0000257503, MDP0000680017, MDP0000283316, MDP0000319777, MDP0000252371, MDP0000157223, MDP0000263026, MDP0000242101, MDP0000897645, MDP0000141494, MDP0000210012, MDP0000252389, MDP0000202829,
MDP0000555329, MDP0000201703, MDP0000571234, MDP0000263150, MDP0000389544, MDP0000911132, MDP0000230315, MDP0000493719, MDP0000237828, MDP0000263821, MDP0000171545, MDP0000167714, MDP0000249929, MDP0000179060, MDP0000258628, MDP0000229222, MDP0000251984, MDP0000186303, MDP0000849985, MDP0000218959, MDP0000167621, MDP0000294628, MDP0000180709, MDP0000269105, MDP0000195595,
MDP0000154823, MDP0000804361, MDP0000422717, MDP0000754655, MDP0000153866, MDP0000940828, MDP0000189874, MDP0000218723, MDP0000162584, MDP0000199225, MDP0000187121, MDP0000334065, MDP0000286974, MDP0000381859, MDP0000214401, MDP0000287866, MDP0000318306, MDP0000191315, MDP0000203015, MDP0000480170, MDP0000935660, MDP0000212234, MDP0000234427, MDP0000322479, MDP0000726113,
MDP0000189454, MDP0000171877, MDP0000780100, MDP0000172855, MDP0000699888, MDP0000123807, MDP0000377058, MDP0000130449, MDP0000652004, MDP0000322404, MDP0000143765, MDP0000661731, MDP0000161624, MDP0000260362, MDP0000607509, MDP0000170853, MDP0000144751, MDP0000139868, MDP0000211422, MDP0000798443, MDP0000710345, MDP0000226270, MDP0000316396, MDP0000241763, MDP0000159977,
MDP0000301952, MDP0000314475, MDP0000156208, MDP0000235869, MDP0000174740, MDP0000249121, MDP0000839207, MDP0000221663, MDP0000160614, MDP0000849735, MDP0000676513, MDP0000255599, MDP0000205101, MDP0000202252, MDP0000121265, MDP0000522009, MDP0000216070, MDP0000386919, MDP0000190249, MDP0000551040, MDP0000215194, MDP0000123158, MDP0000234147, MDP0000156744, MDP0000243005

Regulon: MDP0000241840 targets
